Glycine, serine and threonine metabolism - Hemiscyllium ocellatum (epaulette shark)
KEGG pathway hoc00260
Organism: Hemiscyllium ocellatum (epaulette shark) (Eukaryotes > Animals > other Vertebrates > Cartilaginous fishes)
Projected from a reference pathway through KEGG orthologs, so not all of it need apply to this organism.
Class: Metabolism > Amino acid metabolism

[Serine biosynthesis, glycerate-3P => serine (module M00020, complete in this genome)]
(1) 3-Phospho-D-glycerate <=> 3-Phosphonooxypyruvate. 3-Phospho-D-glycerate + NAD+ <=> 3-Phosphonooxypyruvate + NADH + H+ (R01513, EC 1.1.1.95). Catalysed by D-3-phosphoglycerate dehydrogenase / 2-oxoglutarate reductase: phgdh (132817465).
(2) 3-Phosphonooxypyruvate <=> O-Phospho-L-serine. O-Phospho-L-serine + 2-Oxoglutarate <=> 3-Phosphonooxypyruvate + L-Glutamate (R04173, EC 2.6.1.52). Catalysed by phosphoserine aminotransferase: psat1 (132823923).
(3) O-Phospho-L-serine => L-Serine. O-Phospho-L-serine + H2O <=> L-Serine + Orthophosphate (R00582, EC 3.1.3.3). Catalysed by phosphoserine phosphatase: psph (132830580).

[Betaine biosynthesis, choline => betaine (module M00555, complete in this genome)]
(1) Choline => Betaine aldehyde. Choline + Acceptor <=> Betaine aldehyde + Reduced acceptor (R01025, EC 1.1.99.1). Catalysed by choline dehydrogenase: chdh (132822121).
(2) Betaine aldehyde => Betaine. Betaine aldehyde + NAD+ + H2O <=> Betaine + NADH + 2 H+ (R02565, EC 1.2.1.8). Catalysed by aldehyde dehydrogenase family 7 member A1: aldh7a1 (132823781). Alternatively: Betaine aldehyde + NADP+ + H2O <=> Betaine + NADPH + 2 H+ (R02566, EC 1.2.1.8). Catalysed by aldehyde dehydrogenase family 7 member A1: aldh7a1.

[Glycine cleavage system (module M00621, complete in this genome)]
(1) Glycine + Lipoylprotein <=> [Protein]-S8-aminomethyldihydrolipoyllysine + CO2 (R03425, EC 1.4.4.2). Catalysed by glycine cleavage system P protein (glycine dehydrogenase): gldc (132828455).
(2) [Protein]-S8-aminomethyldihydrolipoyllysine + Tetrahydrofolate <=> Dihydrolipoylprotein + 5,10-Methylenetetrahydrofolate + Ammonia (R04125, EC 2.1.2.10). Catalysed by glycine cleavage system T protein (aminomethyltransferase): amt (132822170).
(3) Dihydrolipoylprotein => Lipoylprotein. Dihydrolipoylprotein + NAD+ <=> Lipoylprotein + NADH + H+ (R03815, EC 1.8.1.4). Catalysed by dihydrolipoyl dehydrogenase: dldh (132826818).
(4) From the substrate of step 2: Glycine + Tetrahydrofolate => Ammonia + 5,10-Methylenetetrahydrofolate. Glycine + Tetrahydrofolate + NAD+ <=> 5,10-Methylenetetrahydrofolate + Ammonia + CO2 + NADH + H+ (R01221, EC 1.4.1.27). Catalysed by glycine cleavage system P protein (glycine dehydrogenase): gldc; dihydrolipoyl dehydrogenase: dldh; glycine cleavage system T protein (aminomethyltransferase): amt; glycine cleavage system H protein: 132823665.

[Betaine metabolism, animals, betaine => glycine (module M00974, complete in this genome)]
(1) Betaine => N,N-Dimethylglycine. Betaine + L-Homocysteine <=> N,N-Dimethylglycine + L-Methionine (R02821, EC 2.1.1.5). Catalysed by betaine-homocysteine S-methyltransferase: bhmt (132822390).
(2) N,N-Dimethylglycine => Sarcosine. N,N-Dimethylglycine + Tetrahydrofolate + Electron-transferring flavoprotein <=> Sarcosine + 5,10-Methylenetetrahydrofolate + Reduced electron-transferring flavoprotein (R01565, EC 1.5.8.4). Catalysed by dimethylglycine dehydrogenase: dmgdh (132822379).
(3) Sarcosine => Glycine. Sarcosine + Tetrahydrofolate + Electron-transferring flavoprotein <=> Glycine + 5,10-Methylenetetrahydrofolate + Reduced electron-transferring flavoprotein (R00611, EC 1.5.8.3). Catalysed by sarcosine dehydrogenase: sardh (132825979).

[Cysteine biosynthesis, homocysteine + serine => cysteine (module M00338, complete in this genome)]
(1) L-Serine + L-Homocysteine => L-Cystathionine. L-Serine + L-Homocysteine <=> L-Cystathionine + H2O (R01290, EC 4.2.1.22). Catalysed by cystathionine beta-synthase: cbsa (132821218), 132829515.
(2) L-Cystathionine <=> L-Cysteine. L-Cystathionine + H2O <=> L-Cysteine + Ammonia + 2-Oxobutanoate (R01001, EC 4.4.1.1). Catalysed by cystathionine gamma-lyase: 132819072, 132832116.

[Creatine pathway (module M00047, complete in this genome)]
(1) L-Arginine => Guanidinoacetate. L-Arginine + Glycine <=> L-Ornithine + Guanidinoacetate (R00565, EC 2.1.4.1). Catalysed by glycine amidinotransferase: gatm (132834169).
(2) Guanidinoacetate => Creatine. S-Adenosyl-L-methionine + Guanidinoacetate <=> S-Adenosyl-L-homocysteine + Creatine (R01883, EC 2.1.1.2). Catalysed by guanidinoacetate N-methyltransferase: gamt (132829190).
(3) Creatine => Phosphocreatine. ATP + Creatine <=> ADP + Phosphocreatine (R01881, EC 2.7.3.2). Catalysed by creatine kinase: ckba (132818325), 132834752, 132834844; creatine kinase M-type: 132819738, 132836790.
(4) Phosphocreatine => Creatinine. Phosphocreatine <=> Creatinine + Orthophosphate (R07420). Non-enzymatic.

[Betaine degradation, bacteria, betaine => pyruvate (module M00975, partly present)]
(1) Betaine => N,N-Dimethylglycine. Reaction R13016. No gene is listed for this step.
(2) N,N-Dimethylglycine => Sarcosine. Reaction R01565 (dmgdh), as in step 2 of module M00974.
(3) Sarcosine => Glycine. Sarcosine + H2O + Oxygen <=> Glycine + Formaldehyde + Hydrogen peroxide (R00610, EC 1.5.3.1). Catalysed by sarcosine oxidase / L-pipecolate oxidase: pipox (132830328).
(4) Glycine <=> L-Serine. 5,10-Methylenetetrahydrofolate + Glycine + H2O <=> Tetrahydrofolate + L-Serine (R00945, EC 2.1.2.1). Catalysed by glycine hydroxymethyltransferase: shmt1 (132825482).
(5) L-Serine => Pyruvate. L-Serine <=> Pyruvate + Ammonia (R00220, EC 4.3.1.17, 4.3.1.19). Catalysed by threonine dehydratase: 132835055; L-serine/L-threonine ammonia-lyase: sdsl (132827157).

[Further reactions]
  L-Threonine <=> Glycine. L-Threonine <=> Glycine + Acetaldehyde (R00751, EC 4.1.2.48). Catalysed by threonine aldolase: tha1 (132827987).
  Glycine => Glyoxylate. Glycine + H2O + Oxygen <=> Glyoxylate + Ammonia + Hydrogen peroxide (R00366, EC 1.4.3.3). Catalysed by D-amino-acid oxidase: dao.2 (132827298).
  Glycine <=> Sarcosine. S-Adenosyl-L-methionine + Glycine <=> S-Adenosyl-L-homocysteine + Sarcosine (R00367, EC 2.1.1.20). Catalysed by glycine N-methyltransferase: gnmt (132836767).
  Glycine <=> L-2-Amino-3-oxobutanoic acid. Acetyl-CoA + Glycine <=> CoA + L-2-Amino-3-oxobutanoic acid (R00371, EC 2.3.1.29). Catalysed by glycine C-acetyltransferase: gcat (132831399).
  Aminoacetone => Methylglyoxal. Aminoacetone + H2O + Oxygen <=> Methylglyoxal + Ammonia + Hydrogen peroxide (R02529, EC 1.4.3.21, 1.4.3.4). Catalysed by monoamine oxidase: 132820063, maoa (132820765), 132835207; primary-amine oxidase: 132830714.
  Glycine <=> Glyoxylate. Glycine + 2-Oxoglutarate <=> Glyoxylate + L-Glutamate (R00372, EC 2.6.1.44). Catalysed by alanine-glyoxylate transaminase / (R)-3-amino-2-methylpropionate-pyruvate transaminase: agxt2 (132829725); alanine-glyoxylate transaminase / serine-glyoxylate transaminase / serine-pyruvate transaminase: 132821368.
  Glycine => 5-Aminolevulinate. Succinyl-CoA + Glycine <=> 5-Aminolevulinate + CoA + CO2 (R00830, EC 2.3.1.37). Catalysed by 5-aminolevulinate synthase: 132809102, alas1 (132822304).
  Glycine <=> L-Allothreonine. L-Allothreonine <=> Glycine + Acetaldehyde (R06171, EC 4.1.2.48). Catalysed by threonine aldolase: tha1.
  L-Threonine => 2-Oxobutanoate. L-Threonine <=> 2-Oxobutanoate + Ammonia (R00996, EC 4.3.1.19). Catalysed by threonine dehydratase: 132835055; L-serine/L-threonine ammonia-lyase: sdsl.
  L-Threonine => L-2-Amino-3-oxobutanoic acid. L-Threonine + NAD+ <=> L-2-Amino-3-oxobutanoic acid + NADH + H+ (R01465, EC 1.1.1.103). Catalysed by threonine 3-dehydrogenase: tdh (132806757).
  L-Serine <=> Hydroxypyruvate. L-Serine + Pyruvate <=> Hydroxypyruvate + L-Alanine (R00585, EC 2.6.1.51). Catalysed by alanine-glyoxylate transaminase / serine-glyoxylate transaminase / serine-pyruvate transaminase: 132821368.
  L-Serine <=> Glycine. L-Serine + Glyoxylate <=> Hydroxypyruvate + Glycine (R00588, EC 2.6.1.45). Catalysed by alanine-glyoxylate transaminase / serine-glyoxylate transaminase / serine-pyruvate transaminase: 132821368.
  L-Serine <=> D-Serine (R00589, EC 5.1.1.18). Catalysed by serine racemase: 132836233.
  D-Serine <=> Pyruvate. D-Serine <=> Pyruvate + Ammonia (R00221, EC 4.3.1.18). Catalysed by D-serine ammonia-lyase: zgc:162816 (132815478).
  L-Serine => L-Cysteine. L-Serine + Hydrogen sulfide <=> L-Cysteine + H2O (R00891, EC 4.2.1.22). Catalysed by cystathionine beta-synthase: cbsa, 132829515.
  D-Glycerate <=> Hydroxypyruvate. D-Glycerate + NAD+ <=> Hydroxypyruvate + NADH + H+ (R01388, EC 1.1.1.81). Catalysed by glyoxylate/hydroxypyruvate reductase: 132829179, 132829186.
  D-Glycerate <=> Hydroxypyruvate. D-Glycerate + NADP+ <=> Hydroxypyruvate + NADPH + H+ (R01392, EC 1.1.1.79, 1.1.1.81). Catalysed by glyoxylate/hydroxypyruvate reductase: 132829179, 132829186.
  D-Glycerate => 2-Phospho-D-glycerate. D-Glycerate + ATP <=> 2-Phospho-D-glycerate + ADP (R08572, EC 2.7.1.165). Catalysed by glycerate 2-kinase: glyctk (132822251).
  2-Phospho-D-glycerate <=> 3-Phospho-D-glycerate (R01518, EC 5.4.2.11). Catalysed by 2,3-bisphosphoglycerate-dependent phosphoglycerate mutase: pgam1b (132826350), 132836834; bisphosphoglycerate/phosphoglycerate mutase: bpgm (132826914).

[Modules complete in this genome]
  Serine biosynthesis, glycerate-3P => serine (M00020)
  Cysteine biosynthesis, homocysteine + serine => cysteine (M00338)
  Creatine pathway (M00047)
  Betaine biosynthesis, choline => betaine (M00555)
  Glycine cleavage system (M00621)
  Betaine metabolism, animals, betaine => glycine (M00974)
